Organism: Herpetosiphon aurantiacus DSM 785. Proteins placed by automatic annotation (unreviewed entries).

Sub-pathway: L-valine from pyruvate
Step 1 of 4: acetolactate synthase (EC 2.2.1.6). Genes: Haur_4448 (A9AZM6), Haur_4449 (A9AZM7)
  2 pyruvate + H(+) = (2S)-2-acetolactate + CO2 [RHEA:25249]
Step 3 of 4: dihydroxy-acid dehydratase (EC 4.2.1.9). Genes: ilvD (Haur_4450, A9AZM8)
  (2R)-2,3-dihydroxy-3-methylbutanoate = 3-methyl-2-oxobutanoate + H2O [RHEA:24809]
  (2R,3R)-2,3-dihydroxy-3-methylpentanoate = (S)-3-methyl-2-oxopentanoate + H2O [RHEA:27694]
Step 4 of 4: branched-chain-amino-acid transaminase (EC 2.6.1.42). Genes: ilvE (Haur_4443, A9AZ35), ilvE (Haur_3362, A9B865)
  L-leucine + 2-oxoglutarate = 4-methyl-2-oxopentanoate + L-glutamate [RHEA:18321]
  L-valine + 2-oxoglutarate = 3-methyl-2-oxobutanoate + L-glutamate [RHEA:24813]
  L-isoleucine + 2-oxoglutarate = (S)-3-methyl-2-oxopentanoate + L-glutamate [RHEA:24801]

Pathway: L-valine biosynthesis (amino-acid biosynthesis) in Herpetosiphon aurantiacus DSM 785.
